Protoporphyrin-IX biosynthesis in Mixta tenebrionis

Class: Porphyrin-containing compound metabolism. Proteins placed by automatic annotation (unreviewed entries).

Sub-pathway: 5-aminolevulinate from L-glutamyl-tRNA(Glu)
Step 1 of 2: glutamyl-tRNA reductase (EC 1.2.1.70). Genes: hemA (FKM52_00950, A0A506VH16)
  (S)-4-amino-5-oxopentanoate + tRNA(Glu) + NADP(+) = L-glutamyl-tRNA(Glu) + NADPH + H(+) [RHEA:12344]
Step 2 of 2: glutamate-1-semialdehyde 2,1-aminomutase (EC 5.4.3.8). Genes: hemL (FKM52_05325, A0A506VF51)
  (S)-4-amino-5-oxopentanoate = 5-aminolevulinate [RHEA:14265]

Sub-pathway: coproporphyrinogen-III from 5-aminolevulinate
Step 1 of 4: porphobilinogen synthase (EC 4.2.1.24). Genes: hemB (FKM52_11615, A0A506V8I2)
  2 5-aminolevulinate = porphobilinogen + 2 H2O + H(+) [RHEA:24064]
Step 2 of 4: hydroxymethylbilane synthase (EC 2.5.1.61). Genes: hemC (FKM52_18570, A0A506V2W1)
  4 porphobilinogen + H2O = hydroxymethylbilane + 4 NH4(+) [RHEA:13185]
Step 3 of 4: uroporphyrinogen-III synthase (EC 4.2.1.75). Genes: hemD (FKM52_18575, A0A506V2I8)
  hydroxymethylbilane = uroporphyrinogen III + H2O [RHEA:18965]
Step 4 of 4: uroporphyrinogen decarboxylase (EC 4.1.1.37). Genes: hemE (FKM52_20665, A0A506UY65)
  uroporphyrinogen III + 4 H(+) = coproporphyrinogen III + 4 CO2 [RHEA:19865]

Sub-pathway: protoporphyrinogen-IX from coproporphyrinogen-III (AdoMet route)
Step 1 of 1: coproporphyrinogen dehydrogenase (EC 1.3.98.3). Genes: hemN (FKM52_18295, A0A506V4K2)
  coproporphyrinogen III + 2 S-adenosyl-L-methionine = protoporphyrinogen IX + 2 5'-deoxyadenosine + 2 L-methionine + 2 CO2 [RHEA:15425]

Sub-pathway: protoporphyrinogen-IX from coproporphyrinogen-III (O2 route)
Step 1 of 1: coproporphyrinogen oxidase (EC 1.3.3.3). Genes: hemF (FKM52_09465, A0A506VC05)
  coproporphyrinogen III + O2 + 2 H(+) = protoporphyrinogen IX + 2 CO2 + 2 H2O [RHEA:18257]

Sub-pathway: protoporphyrin-IX from protoporphyrinogen-IX
Step 1 of 1: protoporphyrinogen IX dehydrogenase (quinone) (EC 1.3.5.3). Genes: hemG (FKM52_18350, A0A506V3X3)
  protoporphyrinogen IX + 3 a quinone = protoporphyrin IX + 3 a quinol [RHEA:65032]
  protoporphyrinogen IX + 3 a menaquinone = protoporphyrin IX + 3 a menaquinol [RHEA:27409]
  protoporphyrinogen IX + 3 a ubiquinone = protoporphyrin IX + 3 a ubiquinol [RHEA:63936]
